A KEGG organism pathway
Organism: Vigna umbellata (ricebean) (Eukaryotes > Plants > Eudicots > Pea family)
The steps and any description are KEGG's general ones. This genome's genes are matched to them by orthology.
Only part of this genome's gene assignments is listed here.

[Reactions]
* trans-2,3-Dehydroacyl-CoA => Acyl-CoA. Acyl-CoA + NADP+ <=> trans-2,3-Dehydroacyl-CoA + NADPH + H+ (R07162, EC 1.3.1.38). Catalysed by mitochondrial enoyl-[acyl-carrier protein] reductase / trans-2-enoyl-CoA reductase: 124830804.
* trans-Hex-2-enoyl-CoA => Hexanoyl-CoA. trans-Hex-2-enoyl-CoA + NADPH + H+ <=> Hexanoyl-CoA + NADP+ (R06985, EC 1.3.1.38). Catalysed by mitochondrial enoyl-[acyl-carrier protein] reductase / trans-2-enoyl-CoA reductase: 124830804.
* trans-Oct-2-enoyl-CoA => Octanoyl-CoA. Octanoyl-CoA + NADP+ <=> trans-Oct-2-enoyl-CoA + NADPH + H+ (R03776, EC 1.3.1.38). Catalysed by mitochondrial enoyl-[acyl-carrier protein] reductase / trans-2-enoyl-CoA reductase: 124830804.
* trans-Dec-2-enoyl-CoA => Decanoyl-CoA. Decanoyl-CoA + NADP+ <=> trans-Dec-2-enoyl-CoA + NADPH + H+ (R04753, EC 1.3.1.38). Catalysed by mitochondrial enoyl-[acyl-carrier protein] reductase / trans-2-enoyl-CoA reductase: 124830804.
* 2-trans-Dodecenoyl-CoA => Lauroyl-CoA. Lauroyl-CoA + NADP+ <=> 2-trans-Dodecenoyl-CoA + NADPH + H+ (R03856, EC 1.3.1.38). Catalysed by mitochondrial enoyl-[acyl-carrier protein] reductase / trans-2-enoyl-CoA reductase: 124830804.
* trans-Tetradec-2-enoyl-CoA => Tetradecanoyl-CoA. Tetradecanoyl-CoA + NADP+ <=> trans-Tetradec-2-enoyl-CoA + NADPH + H+ (R03989, EC 1.3.1.38). Catalysed by mitochondrial enoyl-[acyl-carrier protein] reductase / trans-2-enoyl-CoA reductase: 124830804.
* trans-Hexadec-2-enoyl-CoA => Palmitoyl-CoA. Palmitoyl-CoA + NADP+ <=> trans-Hexadec-2-enoyl-CoA + NADPH + H+ (R01278, EC 1.3.1.38). Catalysed by mitochondrial enoyl-[acyl-carrier protein] reductase / trans-2-enoyl-CoA reductase: 124830804.
* Palmitoyl-CoA => Hexadecanoic acid. Palmitoyl-CoA + H2O <=> CoA + Hexadecanoic acid (R01274, EC 3.1.2.2, 3.1.2.22). Catalysed by acyl-coenzyme A thioesterase 1/2/4: 124826497, 124827302; palmitoyl-protein thioesterase: LOC124820263 (124820263).
* Malonyl-CoA + Very-long-chain acyl-CoA => Very-long-chain 3-oxoacyl-CoA. Very-long-chain acyl-CoA + Malonyl-CoA <=> Very-long-chain 3-oxoacyl-CoA + CO2 + CoA (R10825, EC 2.3.1.199). Catalysed by 3-ketoacyl-CoA synthase: KCS7 (124821915), 124823743, KCS21 (124826795), 124830817, 124832074, 124832078, 124832715, 124834046, 124836026, 124836659, KCS10 (124838473), 124839416, 124839969, KCS15 (124842907), 124843115, 124843734, 124843854, 124844643, 124844645, 124844646, 124844647, 124845577, 124847771.
* Very-long-chain 3-oxoacyl-CoA => Very-long-chain (3R)-3-hydroxyacyl-CoA. Very-long-chain (3R)-3-hydroxyacyl-CoA + NADP+ <=> Very-long-chain 3-oxoacyl-CoA + NADPH + H+ (R10826, EC 1.1.1.330). Catalysed by 17beta-estradiol 17-dehydrogenase / very-long-chain 3-oxoacyl-CoA reductase: 124831480, 124847606, 124847628, 124847629.
* Very-long-chain (3R)-3-hydroxyacyl-CoA => Very-long-chain trans-2,3-dehydroacyl-CoA. Very-long-chain (3R)-3-hydroxyacyl-CoA <=> Very-long-chain trans-2,3-dehydroacyl-CoA + H2O (R10827, EC 4.2.1.134). Catalysed by very-long-chain (3R)-3-hydroxyacyl-CoA dehydratase: 124839371, 124839373, 124842156, 124842199, 124844630.
* Long-chain acyl-CoA => Long-chain fatty acid. Long-chain acyl-CoA + H2O <=> Long-chain fatty acid + CoA (R09450, EC 3.1.2.2). Catalysed by acyl-coenzyme A thioesterase 1/2/4: 124826497, 124827302.

This pathway is Fatty acid elongation - Vigna umbellata (ricebean).
KEGG pathway vum00062
Class: Metabolism > Lipid metabolism
